Purine biosynthesis in Paramuribaculum intestinale DSM 100764

Genome GCF_030759015.1 (Bacteroidota); 14 of 20 orthologous groups present.

- PurF, Glutamine phosphoribosylpyrophosphate amidotransferase (COG0034; EC 2.4.2.14): NF347_RS01960 (WP_107036151.1, 467 aa), NF347_RS12610 (WP_107036234.1, 628 aa)
  5-phospho-beta-D-ribosylamine + L-glutamate + diphosphate = 5-phospho-alpha-D-ribose 1-diphosphate + L-glutamine + H2O
- PurD, Phosphoribosylamine-glycine ligase (COG0151; EC 6.3.4.13): NF347_RS11330 (WP_107681623.1, 429 aa)
  5-phospho-beta-D-ribosylamine + glycine + ATP = N(1)-(5-phospho-beta-D-ribosyl)glycinamide + ADP + phosphate + H(+)
- PurT, Formate-dependent phosphoribosylglycinamide formyltransferase (COG0027; EC 2.1.2.-): NF347_RS06630 (WP_107681497.1, 396 aa)
- PurL1, Phosphoribosylformylglycinamidine (FGAM) synthase, synthetase domain (COG0046; EC 6.3.5.3): NF347_RS01955 (WP_107036193.1, 1232 aa)
  N(2)-formyl-N(1)-(5-phospho-beta-D-ribosyl)glycinamide + L-glutamine + ATP + H2O = 2-formamido-N(1)-(5-O-phospho-beta-D-ribosyl)acetamidine + L-glutamate + ADP + phosphate + H(+)
- PurL2, Phosphoribosylformylglycinamidine (FGAM) synthase, glutamine amidotransferase domain (COG0047; EC 6.3.5.3): NF347_RS01955 (WP_107036193.1, 1232 aa)
  N(2)-formyl-N(1)-(5-phospho-beta-D-ribosyl)glycinamide + L-glutamine + ATP + H2O = 2-formamido-N(1)-(5-O-phospho-beta-D-ribosyl)acetamidine + L-glutamate + ADP + phosphate + H(+)
- PurM, Phosphoribosylaminoimidazole (AIR) synthetase (COG0150; EC 6.3.3.1): NF347_RS03525 (WP_107035760.1, 388 aa)
  2-formamido-N(1)-(5-O-phospho-beta-D-ribosyl)acetamidine + ATP = 5-amino-1-(5-phospho-beta-D-ribosyl)imidazole + ADP + phosphate + H(+)
- PurE, Phosphoribosylcarboxyaminoimidazole (NCAIR) mutase (COG0041; EC 5.4.99.18): NF347_RS07515 (WP_107036915.1, 171 aa)
  5-carboxyamino-1-(5-phospho-D-ribosyl)imidazole + H(+) = 5-amino-1-(5-phospho-D-ribosyl)imidazole-4-carboxylate
- PurC, Phosphoribosylaminoimidazole-succinocarboxamide (SAICAR) synthase (COG0152; EC 6.3.2.6): NF347_RS11060 (WP_107034998.1, 317 aa)
  5-amino-1-(5-phospho-D-ribosyl)imidazole-4-carboxylate + L-aspartate + ATP = (2S)-2-[5-amino-1-(5-phospho-beta-D-ribosyl)imidazole-4-carboxamido]succinate + ADP + phosphate + 2 H(+)
- PurB, Adenylosuccinate lyase (COG0015; EC 4.3.2.2): NF347_RS10210 (WP_107035887.1, 447 aa)
  (1) N(6)-(1,2-dicarboxyethyl)-AMP = fumarate + AMP. (2) (2S)-2-[5-amino-1-(5-phospho-beta-D-ribosyl)imidazole-4-carboxamido]succinate = 5-amino-1-(5-phospho-beta-D-ribosyl)imidazole-4-carboxamide + fumarate
- PurH, Phosphoribosylaminoimidazolecarboxamide formyltransferase (AICAR transformylase) (COG0138; EC 2.1.2.3): NF347_RS01910 (WP_107036159.1, 508 aa)
  (6R)-10-formyltetrahydrofolate + 5-amino-1-(5-phospho-beta-D-ribosyl)imidazole-4-carboxamide = 5-formamido-1-(5-phospho-D-ribosyl)imidazole-4-carboxamide + (6S)-5,6,7,8-tetrahydrofolate
- PurA, Adenylosuccinate synthase (COG0104; EC 6.3.4.4): NF347_RS04790 (WP_107035796.1, 424 aa)
  IMP + L-aspartate + GTP = N(6)-(1,2-dicarboxyethyl)-AMP + GDP + phosphate + 2 H(+)
- GuaB, IMP dehydrogenase/GMP reductase (COG0516; EC 1.1.1.205): NF347_RS06280 (WP_107034896.1, 492 aa)
  IMP + NAD(+) + H2O = XMP + NADH + H(+)
- GuaA1, GMP synthase, glutamine amidotransferase domain (COG0518; EC 6.3.5.2): NF347_RS06265 (WP_107034893.1, 507 aa)
  XMP + L-glutamine + ATP + H2O = GMP + L-glutamate + AMP + diphosphate + 2 H(+)
- GuaA2, GMP synthase, PP-ATPase domain/subunit (COG0519; EC 6.3.5.2): NF347_RS06265 (WP_107034893.1, 507 aa)
  XMP + L-glutamine + ATP + H2O = GMP + L-glutamate + AMP + diphosphate + 2 H(+)
Not found in this genome: PurN (COG0299), PurU (COG0788), PurS (COG1828), PurK (COG0026), PurP (COG1759), PurO (COG3363)
